Target: Ddx19a
Organism: Mus musculus (translated from human by orthology)
Evidence: text mining, prediction, high-throughput screens or automatic expansion of pathway diagrams; not curated as such by hand
Identifier: Q61655
Protein name: ATP-dependent RNA helicase DDX19A

Text-mined or predicted regulation:
- Transcription factors without a cited paper, each regulates transcription of Ddx19a: Ctcf, Ets1, Hnf4a [PAZAR, DoRothEA confidence D]; E2f4, Stat1 [ARACNe-GTEx, PAZAR, DoRothEA confidence D]